Organism: Homo sapiens

Predicted complexes listed under this subunit:
- ZBTB42, [this subunit] [hu.MAP3]
- ODAD3, [this subunit], TRIM44, DACH2, DACH1, TRIM17 [hu.MAP3]
- CCDC15, [this subunit], TRIM44, DACH2, DACH1, TRIM17 [hu.MAP3]
- CCDC15, [this subunit], TRIM44, DACH2, METTL8, DACH1, TRIM17 [hu.MAP3]

Subunit: RNF187